A KEGG organism pathway
Organism: Candidatus Hydrogenisulfobacillus filiaventi (Prokaryotes > Bacteria > Clostridia > Hydrogenisulfobacillus)
Derived from the reference map by orthology, which does not show that the pathway is active here.

## Reactions
  Sulfite => Sulfate. Sulfite + Quinone + H2O <=> Sulfate + Hydroquinone (R11487, EC 1.8.5.6). Catalysed by sulfite dehydrogenase (quinone) subunit SoeA: soeA (R50_0555); sulfite dehydrogenase (quinone) subunit SoeB: soeB (R50_0556); sulfite dehydrogenase (quinone) subunit SoeC: R50_0557.

## Other genes on the map
  R50_2692: Glycine/betaine ABC transporter substrate-binding protein [K15551]
  tauC (R50_2693): taurine transporter subunit; membrane component of ABC superfamily [K15552]

The pathway described above: Sulfur metabolism - Candidatus Hydrogenisulfobacillus filiaventi
KEGG pathway hfv00920
Class: Metabolism > Energy metabolism

## Modules complete in this genome
  Cysteine biosynthesis, serine => cysteine (M00021)
  Sulfur oxidation, tetrathionate intermediate (S4I) pathway, thiosulfate => sulfur + sulfate + thiosulfate (M00984)
